Organism: [Bacteroides] pectinophilus ATCC 43243. Proteins placed by automatic annotation (unreviewed entries).

Member: dTDP-4-dehydrorhamnose 3,5-epimerase (EC 5.1.3.13). Genes: BACPEC_02319 (B7AUC1)
  dTDP-4-dehydro-6-deoxy-alpha-D-glucose = dTDP-4-dehydro-beta-L-rhamnose [RHEA:16969]
Other members. Genes: BACPEC_02318 (B7AUC0)

Pathway: dTDP-L-rhamnose biosynthesis (carbohydrate biosynthesis) in [Bacteroides] pectinophilus ATCC 43243.
